A KEGG organism pathway
Organism: Burkholderia sp. YI23 (Prokaryotes > Bacteria > Betaproteobacteria > Burkholderia)
Derived from the reference map by orthology, which does not show that the pathway is active here.

Reaction sequence 1:
(1) L-Tyrosine <=> 3-(4-Hydroxyphenyl)pyruvate. L-Tyrosine + 2-Oxoglutarate <=> 3-(4-Hydroxyphenyl)pyruvate + L-Glutamate (R00734, EC 2.6.1.57, 2.6.1.9). Catalysed by histidinol-phosphate aminotransferase: BYI23_A002450, BYI23_D004760, BYI23_A023710; aromatic-amino-acid transaminase: BYI23_A009130, BYI23_D002020, BYI23_D013220.
(2) 3-(4-Hydroxyphenyl)pyruvate => Homogentisate. 3-(4-Hydroxyphenyl)pyruvate + Oxygen <=> Homogentisate + CO2 (R02521, EC 1.13.11.27). Catalysed by 4-hydroxyphenylpyruvate dioxygenase: BYI23_A024750, BYI23_B005450.
(3) Homogentisate => 4-Maleylacetoacetate. Homogentisate + Oxygen <=> 4-Maleylacetoacetate (R02519, EC 1.13.11.5). Catalysed by homogentisate 1,2-dioxygenase: BYI23_A005140.
(4) 4-Maleylacetoacetate <=> 4-Fumarylacetoacetate (R03181, EC 5.2.1.2). Catalysed by maleylacetoacetate isomerase: BYI23_A002390.
(5) 4-Fumarylacetoacetate => Acetoacetate + Fumarate. Acetoacetate + Fumarate <=> 4-Fumarylacetoacetate + H2O (R01364, EC 3.7.1.2). Catalysed by fumarylacetoacetase: BYI23_A005150, BYI23_C004010, BYI23_C013320; fumarylacetoacetate (FAA) hydrolase: BYI23_A001410.

Further reactions:
* 3,4-Dihydroxyphenylacetaldehyde => 3,4-Dihydroxyphenylacetate. 3,4-Dihydroxyphenylacetaldehyde + NAD+ + H2O <=> 3,4-Dihydroxyphenylacetate + NADH + H+ (R03300, EC 1.2.1.39). Catalysed by phenylacetaldehyde dehydrogenase: BYI23_B006070, BYI23_D012550.
* 4-Hydroxyphenylacetaldehyde <=> 4-Hydroxyphenylacetate. 4-Hydroxyphenylacetaldehyde + NAD+ + H2O <=> 4-Hydroxyphenylacetate + NADH + H+ (R02695, EC 1.2.1.39). Catalysed by phenylacetaldehyde dehydrogenase: BYI23_B006070, BYI23_D012550.
* 2,5-Dihydroxybenzoate => Maleylpyruvate. 2,5-Dihydroxybenzoate + Oxygen <=> Maleylpyruvate (R02656, EC 1.13.11.4). Catalysed by gentisate 1,2-dioxygenase: BYI23_D012530, BYI23_C002820.
* 3-Fumarylpyruvate => Pyruvate + Fumarate. 3-Fumarylpyruvate + H2O <=> Fumarate + Pyruvate (R01085, EC 3.7.1.20, 3.7.1.5). Catalysed by acylpyruvate hydrolase: mhpD (BYI23_F000540); fumarylpyruvate hydrolase: BYI23_A002380.
* 4-Hydroxyphenylacetate => 3,4-Dihydroxyphenylacetate. 4-Hydroxyphenylacetate + Oxygen + NADH + H+ <=> 3,4-Dihydroxyphenylacetate + NAD+ + H2O (R02698, EC 1.14.14.9). Catalysed by 4-hydroxyphenylacetate 3-monooxygenase: BYI23_C002900, BYI23_C002090; flavin reductase (NADH): BYI23_A013770, BYI23_B005870.
* Succinate semialdehyde => Succinate. Succinate semialdehyde + NAD+ + H2O <=> Succinate + NADH + H+ (R00713, EC 1.2.1.16). Catalysed by succinate-semialdehyde dehydrogenase / glutarate-semialdehyde dehydrogenase: BYI23_D012790, BYI23_C003110, BYI23_B009540, BYI23_B009990, BYI23_C008060, BYI23_C009050, BYI23_D002920.
* Succinate semialdehyde => Succinate. Succinate semialdehyde + NADP+ + H2O <=> Succinate + NADPH + H+ (R00714, EC 1.2.1.16, 1.2.1.79). Catalysed by succinate-semialdehyde dehydrogenase / glutarate-semialdehyde dehydrogenase: BYI23_D012790, BYI23_C003110, BYI23_B009540, BYI23_B009990, BYI23_C008060, BYI23_C009050, BYI23_D002920.
* 3-Hydroxyphenylacetate => 3,4-Dihydroxyphenylacetate. 3-Hydroxyphenylacetate + Oxygen + NADH + H+ <=> 3,4-Dihydroxyphenylacetate + NAD+ + H2O (R03299, EC 1.14.14.9). Catalysed by 4-hydroxyphenylacetate 3-monooxygenase: BYI23_C002900, BYI23_C002090; flavin reductase (NADH): BYI23_A013770, BYI23_B005870.
* (R)-3-(4-Hydroxyphenyl)lactate <=> 3-(4-Hydroxyphenyl)pyruvate. (R)-3-(4-Hydroxyphenyl)lactate + NAD+ <=> 3-(4-Hydroxyphenyl)pyruvate + NADH + H+ (R03337, EC 1.1.1.237). Catalysed by hydroxycarboxylate dehydrogenase B: BYI23_B006540.
* (R)-3-(4-Hydroxyphenyl)lactate <=> 3-(4-Hydroxyphenyl)pyruvate. (R)-3-(4-Hydroxyphenyl)lactate + NADP+ <=> 3-(4-Hydroxyphenyl)pyruvate + NADPH + H+ (R03339, EC 1.1.1.237). Catalysed by hydroxycarboxylate dehydrogenase B: BYI23_B006540.
* 3,4-Dihydroxyphenylethyleneglycol <=> 3,4-Dihydroxymandelaldehyde. 3,4-Dihydroxyphenylethyleneglycol + NAD+ <=> 3,4-Dihydroxymandelaldehyde + NADH + H+ (R04880, EC 1.1.1.1). Catalysed by S-(hydroxymethyl)glutathione dehydrogenase / alcohol dehydrogenase: BYI23_A004960, BYI23_C000340, BYI23_C000650; alcohol dehydrogenase, propanol-preferring: BYI23_B006770.

The pathway described above: Tyrosine metabolism - Burkholderia sp. YI23
KEGG pathway byi00350
Class: Metabolism > Amino acid metabolism

Modules complete in this genome:
* Tyrosine degradation, tyrosine => homogentisate (M00044)
